Organism: Hydromonas duriensis. Proteins placed by automatic annotation (unreviewed entries).

Sub-pathway: FMN from riboflavin (ATP route)
Step 1 of 1: riboflavin kinase (EC 2.7.1.26); FAD synthase (EC 2.7.7.2). Genes: DFR44_1078 (A0A4R6Y8Q2)
  riboflavin + ATP = FMN + ADP + H(+) [RHEA:14357]
  FMN + ATP + H(+) = FAD + diphosphate [RHEA:17237]

Pathway: FMN biosynthesis (cofactor biosynthesis) in Hydromonas duriensis.
